# Citrate cycle (TCA cycle) - Frieseomelitta varia
KEGG pathway fvi00020
Organism: Frieseomelitta varia (Eukaryotes > Animals > Insects > Hymenoptera)
The steps and any description are KEGG's general ones. This genome's genes are matched to them by orthology.
Class: Metabolism > Carbohydrate metabolism

The citrate cycle (TCA cycle, Krebs cycle) is an important aerobic pathway for the final steps of the oxidation of carbohydrates and fatty acids. The cycle starts with acetyl-CoA, the activated form of acetate, derived from glycolysis and pyruvate oxidation for carbohydrates and from beta oxidation of fatty acids. The two-carbon acetyl group in acetyl-CoA is transferred to the four-carbon compound of oxaloacetate to form the six-carbon compound of citrate. In a series of reactions two carbons in citrate are oxidized to CO2 and the reaction pathway supplies NADH for use in the oxidative phosphorylation and other metabolic processes. The pathway also supplies important precursor metabolites including 2-oxoglutarate. At the end of the cycle the remaining four-carbon part is transformed back to oxaloacetate. According to the genome sequence data, many organisms seem to lack genes for the full cycle, but contain genes for specific segments.

Citrate cycle (TCA cycle, Krebs cycle) (module M00009, complete in this genome):
1) Acetyl-CoA + Oxaloacetate <=> Citrate. Citrate + CoA <=> Acetyl-CoA + H2O + Oxaloacetate (R00351, EC 2.3.3.1). Catalysed by citrate synthase: kdn (122532634), 122535788.
2) Citrate <=> Isocitrate. Citrate <=> cis-Aconitate + H2O (R01325, EC 4.2.1.3). Catalysed by aconitate hydratase: 122537520, mAcon1 (122530935). Then: Isocitrate <=> cis-Aconitate + H2O (R01900, EC 4.2.1.3). Catalysed by aconitate hydratase: 122537520, mAcon1. Alternatively: Citrate <=> Isocitrate (R01324, EC 4.2.1.3). Catalysed by aconitate hydratase: 122537520, mAcon1.
3) Isocitrate => 2-Oxoglutarate. Isocitrate + NADP+ <=> Oxalosuccinate + NADPH + H+ (R01899, EC 1.1.1.42). Catalysed by isocitrate dehydrogenase: Idh (122527068). Then: Oxalosuccinate <=> 2-Oxoglutarate + CO2 (R00268, EC 1.1.1.42). Catalysed by isocitrate dehydrogenase: Idh. Alternatively: Isocitrate + NADP+ <=> 2-Oxoglutarate + CO2 + NADPH + H+ (R00267, EC 1.1.1.42). Catalysed by isocitrate dehydrogenase: Idh. Alternatively: Isocitrate + NAD+ <=> 2-Oxoglutarate + CO2 + NADH + H+ (R00709, EC 1.1.1.41). Catalysed by isocitrate dehydrogenase (NAD+): Idh3a (122530901), Idh3g (122536008), Idh3b (122536891).
4) 2-Oxoglutarate + Enzyme N6-(lipoyl)lysine => [Dihydrolipoyllysine-residue succinyltransferase] S-succinyldihydrolipoyllysine. 2-Oxoglutarate + Thiamin diphosphate <=> 3-Carboxy-1-hydroxypropyl-ThPP + CO2 (R00621, EC 1.2.4.2). Catalysed by 2-oxoglutarate dehydrogenase E1 component: Nc73EF (122528977), 122537505. Then: 3-Carboxy-1-hydroxypropyl-ThPP + Enzyme N6-(lipoyl)lysine <=> [Dihydrolipoyllysine-residue succinyltransferase] S-succinyldihydrolipoyllysine + Thiamin diphosphate (R03316, EC 1.2.4.2). Catalysed by 2-oxoglutarate dehydrogenase E1 component: Nc73EF, 122537505. Alternatively: 2-Oxoglutarate + Enzyme N6-(lipoyl)lysine <=> [Dihydrolipoyllysine-residue succinyltransferase] S-succinyldihydrolipoyllysine + CO2 (R01700, EC 1.2.4.2). Catalysed by 2-oxoglutarate dehydrogenase E1 component: Nc73EF, 122537505.
5) [Dihydrolipoyllysine-residue succinyltransferase] S-succinyldihydrolipoyllysine <=> Succinyl-CoA + Enzyme N6-(dihydrolipoyl)lysine. Succinyl-CoA + Enzyme N6-(dihydrolipoyl)lysine <=> CoA + [Dihydrolipoyllysine-residue succinyltransferase] S-succinyldihydrolipoyllysine (R02570, EC 2.3.1.61). Catalysed by 2-oxoglutarate dehydrogenase E2 component (dihydrolipoamide succinyltransferase): 122529644.
6) Enzyme N6-(dihydrolipoyl)lysine <=> Enzyme N6-(lipoyl)lysine. Enzyme N6-(dihydrolipoyl)lysine + NAD+ <=> Enzyme N6-(lipoyl)lysine + NADH + H+ (R07618, EC 1.8.1.4). Catalysed by dihydrolipoyl dehydrogenase: 122527334.
7) Succinyl-CoA <=> Succinate. GTP + Succinate + CoA <=> GDP + Orthophosphate + Succinyl-CoA (R00432, EC 6.2.1.4). Catalysed by succinyl-CoA synthetase alpha subunit: Scsalpha1 (122533938); succinyl-CoA synthetase beta subunit: 122538656, 122538657, ScsbetaG (122535278). Alternatively: ITP + Succinate + CoA <=> IDP + Orthophosphate + Succinyl-CoA (R00727, EC 6.2.1.4). Catalysed by succinyl-CoA synthetase alpha subunit: Scsalpha1; succinyl-CoA synthetase beta subunit: 122538656, 122538657, ScsbetaG.
8) Succinate <=> Fumarate. Quinone + Succinate <=> Hydroquinone + Fumarate (R02164, EC 1.3.5.1). Catalysed by succinate dehydrogenase (ubiquinone) flavoprotein subunit: SdhA (122535557), 122535559; succinate dehydrogenase (ubiquinone) iron-sulfur subunit: 122530061, SdhB (122533524); succinate dehydrogenase (ubiquinone) cytochrome b560 subunit: 122527062; succinate dehydrogenase (ubiquinone) membrane anchor subunit: SdhD (122528794).
9) Fumarate <=> (S)-Malate. (S)-Malate <=> Fumarate + H2O (R01082, EC 4.2.1.2). Catalysed by fumarate hydratase, class II: 122528232.
10) (S)-Malate <=> Oxaloacetate. (S)-Malate + NAD+ <=> Oxaloacetate + NADH + H+ (R00342, EC 1.1.1.37). Catalysed by malate dehydrogenase: 122534042, Mdh1 (122534718); malate dehydrogenase: 122529211, Mdh2 (122528322).

Pyruvate oxidation, pyruvate => acetyl-CoA (module M00307, complete in this genome):
1) Pyruvate + Thiamin diphosphate => 2-(alpha-Hydroxyethyl)thiamine diphosphate. Pyruvate + Thiamin diphosphate <=> 2-(alpha-Hydroxyethyl)thiamine diphosphate + CO2 (R00014, EC 1.2.4.1). Catalysed by pyruvate dehydrogenase E1 component subunit alpha: 122537817, 122534518; pyruvate dehydrogenase E1 component subunit beta: Pdhb (122527791).
2) 2-(alpha-Hydroxyethyl)thiamine diphosphate + Enzyme N6-(lipoyl)lysine <=> [Dihydrolipoyllysine-residue acetyltransferase] S-acetyldihydrolipoyllysine + Thiamin diphosphate (R03270, EC 1.2.4.1). Catalysed by pyruvate dehydrogenase E1 component subunit alpha: 122537817, 122534518; pyruvate dehydrogenase E1 component subunit beta: Pdhb.
3) [Dihydrolipoyllysine-residue acetyltransferase] S-acetyldihydrolipoyllysine <=> Acetyl-CoA + Enzyme N6-(dihydrolipoyl)lysine. Acetyl-CoA + Enzyme N6-(dihydrolipoyl)lysine <=> CoA + [Dihydrolipoyllysine-residue acetyltransferase] S-acetyldihydrolipoyllysine (R02569, EC 2.3.1.12). Catalysed by pyruvate dehydrogenase E2 component (dihydrolipoyllysine-residue acetyltransferase): muc (122535472), 122535639.
  Alternative to steps 1-3: Pyruvate => Acetyl-CoA. Pyruvate + CoA + NAD+ <=> Acetyl-CoA + CO2 + NADH + H+ (R00209, EC 1.2.1.104). Catalysed by pyruvate dehydrogenase E1 component subunit alpha: 122537817, 122534518; pyruvate dehydrogenase E1 component subunit beta: Pdhb; dihydrolipoyl dehydrogenase: 122527334; pyruvate dehydrogenase E2 component (dihydrolipoyllysine-residue acetyltransferase): muc, 122535639.
4) Enzyme N6-(dihydrolipoyl)lysine <=> Enzyme N6-(lipoyl)lysine. Reaction R07618 (122527334), as in step 6 of module M00009.

Further reactions:
  Acetyl-CoA + Oxaloacetate <=> Citrate. ATP + Citrate + CoA <=> ADP + Orthophosphate + Acetyl-CoA + Oxaloacetate (R00352, EC 2.3.3.8). Catalysed by ATP citrate (pro-S)-lyase: ATPCL (122536933).
  Oxaloacetate => Phosphoenolpyruvate. GTP + Oxaloacetate <=> GDP + Phosphoenolpyruvate + CO2 (R00431, EC 4.1.1.32). Catalysed by phosphoenolpyruvate carboxykinase (GTP): 122537227.
  Oxaloacetate => Phosphoenolpyruvate. ITP + Oxaloacetate <=> IDP + Phosphoenolpyruvate + CO2 (R00726, EC 4.1.1.32). Catalysed by phosphoenolpyruvate carboxykinase (GTP): 122537227.
  Pyruvate => Oxaloacetate. ATP + Pyruvate + HCO3- <=> ADP + Orthophosphate + Oxaloacetate (R00344, EC 6.4.1.1). Catalysed by pyruvate carboxylase: PCB (122529429).

Compounds on the reference map, across all species:
Pyruvate; Acetyl-CoA; 2-Oxoglutarate; Oxaloacetate; Succinate; Thiamin diphosphate; Phosphoenolpyruvate; Succinyl-CoA; Fumarate; (S)-Malate; Citrate; Isocitrate; cis-Aconitate; 2-(alpha-Hydroxyethyl)thiamine diphosphate; Oxalosuccinate; 3-Carboxy-1-hydroxypropyl-ThPP; Enzyme N6-(lipoyl)lysine; Enzyme N6-(dihydrolipoyl)lysine; [Dihydrolipoyllysine-residue succinyltransferase] S-succinyldihydrolipoyllysine; [Dihydrolipoyllysine-residue acetyltransferase] S-acetyldihydrolipoyllysine

Modules complete in this genome:
  Citrate cycle, first carbon oxidation, oxaloacetate => 2-oxoglutarate (M00010)
  Citrate cycle, second carbon oxidation, 2-oxoglutarate => oxaloacetate (M00011)
  Gluconeogenesis, oxaloacetate => fructose-6P (M00003)
  Citrate cycle (TCA cycle, Krebs cycle) (M00009)
  Pyruvate oxidation, pyruvate => acetyl-CoA (M00307)

Related pathways:
  Glycolysis / Gluconeogenesis; Ascorbate and aldarate metabolism; Fatty acid biosynthesis; Fatty acid elongation; Fatty acid degradation; Oxidative phosphorylation; Arginine biosynthesis; Alanine, aspartate and glutamate metabolism; Valine, leucine and isoleucine degradation; Tyrosine metabolism; D-Amino acid metabolism; Glyoxylate and dicarboxylate metabolism
